Gut microbiome atlas model msp_0615: Glycolysis / Gluconeogenesis
Organism: unclassified Oscillospiraceae (metagenomic species pangenome msp_0615)
22 reactions.
The model file names no subsystems; reactions are grouped by the subsystem or pathway that their identifiers have in BiGG, VMH, KEGG or MetaCyc, so a group may be only a fragment of its pathway.

- ATP + Oxaloacetate + H+ -> ADP + CO2 + Phosphoenolpyruvate in the cytosol. ATP:oxaloacetate carboxy-lyase (transphosphorylating) (EC 4.1.1.49), no gene assigned.
- NAD + Ethanol <-> NADH + H+ + Acetaldehyde in the cytosol. Ethanol:NAD+ oxidoreductase (EC 1.1.1.1, 1.1.1.71), no gene assigned.
- H2O + NAD + Acetaldehyde -> NADH + Acetate + 2 H+ in the cytosol. Acetaldehyde:NAD+ oxidoreductase (EC 1.2.1.3, 1.2.1.5), no gene assigned.
- ATP + CoA + Acetate <-> ADP + Phosphate + Acetyl-CoA in the cytosol. Acetate:CoA ligase (ADP-forming) (EC 6.2.1.13), no gene assigned.
- Acetyl-CoA + Dihydrolipoamide <-> CoA + S-Acetyldihydrolipoamide in the cytosol. acetyl-CoA:enzyme N6-(dihydrolipoyl)lysine S-acetyltransferase (EC 2.3.1.12), no gene assigned.
- Glucose-1-phosphate <-> D-glucose-6-phosphate in the cytosol. alpha-D-Glucose 1-phosphate 1,6-phosphomutase (EC 5.4.2.2, 5.4.2.5), no gene assigned.
- D-glucose-6-phosphate <-> beta-D-Glucose 6-phosphate in the cytosol. alpha-D-Glucose 6-phosphate ketol-isomerase (EC 5.1.3.15, 5.3.1.9), no gene assigned.
- beta-D-Glucose 6-phosphate <-> D-fructose-6-phosphate in the cytosol. beta-D-Glucose 6-phosphate ketol-isomerase (EC 5.3.1.9), no gene assigned.
- Glyceraldehyde3-phosphate <-> Glycerone-phosphate in the cytosol. D-Glyceraldehyde-3-phosphate ketol-isomerase (EC 5.3.1.1), no gene assigned.
- H2O + NADP + Glyceraldehyde3-phosphate -> NADPH + 2 H+ + 3-Phosphoglycerate in the cytosol. D-glyceraldehyde 3-phosphate:NADP+ oxidoreductase (EC 1.2.1.9), no gene assigned.
- 2-Phospho-D-glycerate <-> 3-Phosphoglycerate in the cytosol. 2-Phospho-D-glycerate 2,3-phosphomutase (EC 5.4.2.1, 5.4.2.4), no gene assigned.
- NAD + Phosphate + Glyceraldehyde3-phosphate <-> NADH + 1,3-Bisphospho-D-glycerate in the cytosol. D-Glyceraldehyde-3-phosphate:NAD+ oxidoreductase(phosphorylating) (EC 1.2.1.12, 1.2.1.13, 1.2.1.59), no gene assigned.
- ADP + 1,3-Bisphospho-D-glycerate -> ATP + H+ + 3-Phosphoglycerate in the cytosol. ATP:3-phospho-D-glycerate 1-phosphotransferase (EC 2.7.2.3), no gene assigned.
- ATP + beta-D-Glucose -> ADP + beta-D-Glucose 6-phosphate in the cytosol. ATP:D-glucose 6-phosphotransferase (EC 2.7.1.1, 2.7.1.2), no gene assigned.
- D-Glucose + H+ + Protein N-pros-phosphohistidine -> D-glucose-6-phosphate + Protein histidine in the cytosol. Protein-N(pai)-phosphohistidine:sugar N(pai)-phosphotransferase (EC 2.7.1.69), no gene assigned.
- H+ + Salicin + Protein N-pros-phosphohistidine -> Salicin-6P + Protein histidine in the cytosol. Protein-N(pai)-phosphohistidine:sugar N(pai)-phosphotransferase (EC 2.7.1.69), no gene assigned.
- H2O + Salicin-6P -> beta-D-Glucose 6-phosphate + Saligenin in the cytosol. Salicin 6-phosphate glucohydrolase (EC 3.2.1.86), no gene assigned.
- H+ + Ursin + Protein N-pros-phosphohistidine -> Arbutin-6P + Protein histidine in the cytosol. Protein-N(pai)-phosphohistidine:sugar N(pai)-phosphotransferase (EC 2.7.1.69), no gene assigned.
- H2O + Arbutin-6P -> Quinol + beta-D-Glucose 6-phosphate in the cytosol. Arbutin 6-phosphate glucohydrolase (EC 3.2.1.86), no gene assigned.
- CoA + Pyruvate + 2 Oxidizedferredoxin -> CO2 + Acetyl-CoA + 2 H+ + 2 Reducedferredoxin in the cytosol. pyruvate:ferredoxin 2-oxidoreductase (CoA-acetylating) (EC 1.2.7.1), no gene assigned.
- Pyruvate + TPP + H+ -> CO2 + 2-Hydroxyethyl-ThPP in the cytosol. pyruvate:thiamin diphosphate acetaldehydetransferase (EC 1.2.4.1, 2.2.1.6, 4.1.1.1), no gene assigned.
- Lipoamide + 2-Hydroxyethyl-ThPP -> TPP + S-Acetyldihydrolipoamide in the cytosol. 2-(alpha-Hydroxyethyl)thiamine diphosphate:lipoamide (EC 1.2.4.1), no gene assigned.